Organism: Listeria welshimeri serovar 6b str. SLCC5334. Proteins placed by automatic annotation (unreviewed entries).

Sub-pathway: 2-amino-4-hydroxy-6-hydroxymethyl-7,8-dihydropteridine diphosphate from 7,8-dihydroneopterin triphosphate
Step 3 of 4: dihydroneopterin aldolase (EC 4.1.2.25). Genes: folB (lwe0189, A0AF25)
  7,8-dihydroneopterin = 6-hydroxymethyl-7,8-dihydropterin + glycolaldehyde [RHEA:10540]
Step 4 of 4: 2-amino-4-hydroxy-6-hydroxymethyldihydropteridine diphosphokinase (EC 2.7.6.3). Genes: folK (lwe0190, A0AF26)
  6-hydroxymethyl-7,8-dihydropterin + ATP = (7,8-dihydropterin-6-yl)methyl diphosphate + AMP + H(+) [RHEA:11412]

Sub-pathway: 7,8-dihydrofolate from 2-amino-4-hydroxy-6-hydroxymethyl-7,8-dihydropteridine diphosphate and 4-aminobenzoate
Step 1 of 2: dihydropteroate synthase (EC 2.5.1.15). Genes: folP (lwe0188, A0AF24)
  (7,8-dihydropterin-6-yl)methyl diphosphate + 4-aminobenzoate = 7,8-dihydropteroate + diphosphate [RHEA:19949]

Sub-pathway: 5,6,7,8-tetrahydrofolate from 7,8-dihydrofolate
Step 1 of 1: dihydrofolate reductase (EC 1.5.1.3). Genes: dfrA (lwe1893, A0AJX9)
  (6S)-5,6,7,8-tetrahydrofolate + NADP(+) = 7,8-dihydrofolate + NADPH + H(+) [RHEA:15009]

Pathway: tetrahydrofolate biosynthesis (cofactor biosynthesis) in Listeria welshimeri serovar 6b str. SLCC5334.
